Organism: Arenimonas composti TR7-09 = DSM 18010. Proteins placed by automatic annotation (unreviewed entries).

Member: ribonucleoside-diphosphate reductase (EC 1.17.4.1). Genes: P873_06265 (A0A091BD10), P873_06260 (A0A091BGA2)
  a 2'-deoxyribonucleoside 5'-diphosphate + [thioredoxin]-disulfide + H2O = a ribonucleoside 5'-diphosphate + [thioredoxin]-dithiol [RHEA:23252]

Pathway: DNA replication (genetic information processing) in Arenimonas composti TR7-09 = DSM 18010.
